reductive glycine pathway of autotrophic CO2 fixation in Candidatus Gallimonas intestinigallinarum
Subsystem of SRR22360831_bin.6 (ParkinsonLab/Chicken_microbiome), a genome-scale metabolic model of Candidatus Gallimonas intestinigallinarum. It holds 3 reactions and 2 genes.

- ATP + Acetate <=> ADP + Acetylphosphate in the cytosol. ATP:acetate phosphotransferase (EC 2.7.2.1), encoded by k141_65244_1991_801.
- NADP + 5-10-Methylenetetrahydrofolate <=> NADPH + 5-10-Methenyltetrahydrofolate in the cytosol. 5,10-methylenetetrahydrofolate:NADP+ oxidoreductase (EC 1.5.1.5), encoded by k141_60068_10189_9359.
- H2O + 5-10-Methenyltetrahydrofolate <=> H+ + 10-Formyltetrahydrofolate in the cytosol. 5,10-Methenyltetrahydrofolate 5-hydrolase(decyclizing) (EC 3.5.4.9), encoded by k141_60068_10189_9359.